FAD biosynthesis in Silvibacterium bohemicum

Class: Cofactor biosynthesis. Proteins placed by automatic annotation (unreviewed entries).

Sub-pathway: FAD from FMN
Step 1 of 1: FAD synthase (EC 2.7.7.2); riboflavin kinase (EC 2.7.1.26). Genes: HNQ77_000381 (A0A841JMI2)
  FMN + ATP + H(+) = FAD + diphosphate [RHEA:17237]
  riboflavin + ATP = FMN + ADP + H(+) [RHEA:14357]
